Cell cycle organisation > DNA replication > telomere replication > telomerase ribonucleoprotein complex > reverse transcriptase protein component TERT
Miscanthus sinensis, MapMan bin assignment (PLAZA 5.0)

Identifier: 13.2.5.1.1
Parent bin: Cell cycle organisation > DNA replication > telomere replication > telomerase ribonucleoprotein complex

Genes assigned to this bin (1):
- Misin02G354400
